Organism: Arsukibacterium tuosuense. Proteins placed by automatic annotation (unreviewed entries).

Member: glucuronate isomerase (EC 5.3.1.12). Genes: uxaC (SAMN06297280_2623, A0A285J373)
  aldehydo-D-galacturonate = keto-D-tagaturonate [RHEA:27702]
  D-glucuronate = D-fructuronate [RHEA:13049]

Pathway: pentose and glucuronate interconversion (carbohydrate metabolism) in Arsukibacterium tuosuense.
